# Protein homeostasis > ubiquitin-proteasome system > 26S proteasome > 19S regulatory particle > non-ATPase components > regulatory component RPN9

Organism: Tarenaya hassleriana
Source: MapMan bin assignment (PLAZA 5.0)

Genes assigned to this bin (3):
- THA.LOC104798451
- THA.LOC104798508
- THA.LOC104806178

Identifier: 19.2.5.2.2.8
Parent bin: Protein homeostasis > ubiquitin-proteasome system > 26S proteasome > 19S regulatory particle > non-ATPase components
